Pathway: Glycine, serine and threonine metabolism - Paenibacillus tundrae
KEGG pathway ptun00260
Organism: Paenibacillus tundrae (Prokaryotes > Bacteria > Bacilli > Paenibacillus)
The steps and any description are KEGG's general ones. This genome's genes are matched to them by orthology.
Only part of this genome's gene assignments is listed here.
Class: Metabolism > Amino acid metabolism

Serine is derived from 3-phospho-D-glycerate, an intermediate of glycolysis, and glycine is derived from serine. Threonine is an essential amino acid, which animals cannot synthesize. In bacteria and plants, threonine is derived from aspartate.

Threonine biosynthesis, aspartate => homoserine => threonine (module M00018, partly present)
Step 1: L-Aspartate => 4-Phospho-L-aspartate. Reaction R00480.
Step 2: 4-Phospho-L-aspartate => L-Aspartate 4-semialdehyde. L-Aspartate 4-semialdehyde + Orthophosphate + NADP+ <=> 4-Phospho-L-aspartate + NADPH + H+ (R02291, EC 1.2.1.11). Catalysed by aspartate-semialdehyde dehydrogenase: asd (V6W81_13210).
Step 3: L-Aspartate 4-semialdehyde <=> L-Homoserine. Reaction R01773 or R01775.
Step 4: L-Homoserine => O-Phospho-L-homoserine. ATP + L-Homoserine <=> ADP + O-Phospho-L-homoserine (R01771, EC 2.7.1.39). Catalysed by homoserine kinase: thrB (V6W81_22760).
Step 5: O-Phospho-L-homoserine => L-Threonine. O-Phospho-L-homoserine + H2O <=> L-Threonine + Orthophosphate (R01466, EC 4.2.3.1). Catalysed by threonine synthase: thrC (V6W81_22765).

Glycine cleavage system (module M00621, partly present)
Step 1: Glycine + Lipoylprotein <=> [Protein]-S8-aminomethyldihydrolipoyllysine + CO2 (R03425, EC 1.4.4.2). Catalysed by glycine cleavage system P protein (glycine dehydrogenase) subunit 1: gcvPA (V6W81_22305).
Step 2: [Protein]-S8-aminomethyldihydrolipoyllysine + Tetrahydrofolate <=> Dihydrolipoylprotein + 5,10-Methylenetetrahydrofolate + Ammonia (R04125, EC 2.1.2.10). Catalysed by glycine cleavage system T protein (aminomethyltransferase): gcvT (V6W81_22300).
Step 3: Dihydrolipoylprotein => Lipoylprotein. Dihydrolipoylprotein + NAD+ <=> Lipoylprotein + NADH + H+ (R03815, EC 1.8.1.4). Catalysed by dihydrolipoyl dehydrogenase: lpdA (V6W81_15200), lpdA (V6W81_17260), lpdA (V6W81_18950).
Step 4: From the substrate of step 2: Glycine + Tetrahydrofolate => Ammonia + 5,10-Methylenetetrahydrofolate. Glycine + Tetrahydrofolate + NAD+ <=> 5,10-Methylenetetrahydrofolate + Ammonia + CO2 + NADH + H+ (R01221, EC 1.4.1.27). Catalysed by glycine cleavage system P protein (glycine dehydrogenase) subunit 1: gcvPA; dihydrolipoyl dehydrogenase: lpdA; glycine cleavage system T protein (aminomethyltransferase): gcvT; glycine cleavage system H protein: gcvH (V6W81_22295).

Betaine degradation, bacteria, betaine => pyruvate (module M00975, partly present)
Step 1: Betaine => N,N-Dimethylglycine. Reaction R13016.
Step 2: N,N-Dimethylglycine => Sarcosine. Reaction R01564 or R01565 or R13028.
Step 3: Sarcosine => Glycine. Sarcosine + H2O + Oxygen <=> Glycine + Formaldehyde + Hydrogen peroxide (R00610, EC 1.5.3.1). Catalysed by sarcosine oxidase: solA (V6W81_19420).
Step 4: Glycine <=> L-Serine. 5,10-Methylenetetrahydrofolate + Glycine + H2O <=> Tetrahydrofolate + L-Serine (R00945, EC 2.1.2.1). Catalysed by glycine hydroxymethyltransferase: glyA (V6W81_26430).
Step 5: L-Serine => Pyruvate. L-Serine <=> Pyruvate + Ammonia (R00220, EC 4.3.1.19). Catalysed by threonine dehydratase: ilvA (V6W81_03790).

Serine biosynthesis, glycerate-3P => serine (module M00020, partly present)
Step 1: 3-Phospho-D-glycerate <=> 3-Phosphonooxypyruvate. 3-Phospho-D-glycerate + NAD+ <=> 3-Phosphonooxypyruvate + NADH + H+ (R01513, EC 1.1.1.95). Catalysed by D-3-phosphoglycerate dehydrogenase / 2-oxoglutarate reductase: serA (V6W81_18715).
Step 2: 3-Phosphonooxypyruvate <=> O-Phospho-L-serine. O-Phospho-L-serine + 2-Oxoglutarate <=> 3-Phosphonooxypyruvate + L-Glutamate (R04173, EC 2.6.1.52). Catalysed by phosphoserine aminotransferase: serC (V6W81_08770).
Step 3: O-Phospho-L-serine => L-Serine. Reaction R00582.

Further reactions
- L-Threonine => 2-Oxobutanoate. L-Threonine <=> 2-Oxobutanoate + Ammonia (R00996, EC 4.3.1.19). Catalysed by threonine dehydratase: ilvA.
- L-Serine => L-Tryptophan. L-Serine + Indoleglycerol phosphate <=> L-Tryptophan + D-Glyceraldehyde 3-phosphate + H2O (R02722, EC 4.2.1.20). Catalysed by tryptophan synthase alpha chain: trpA (V6W81_18495).
- 2-Phospho-D-glycerate <=> 3-Phospho-D-glycerate (R01518, EC 5.4.2.12). Catalysed by 2,3-bisphosphoglycerate-independent phosphoglycerate mutase: gpmI (V6W81_00940).
